Pathway: Riboflavin metabolism - Metabacillus sediminilitoris
KEGG pathway msem00740
Organism: Metabacillus sediminilitoris (Prokaryotes > Bacteria > Bacilli > Metabacillus)
Genes are placed on KEGG's reference pathway by orthology. The organism may not use every step.
Class: Metabolism > Metabolism of cofactors and vitamins

Riboflavin biosynthesis, plants and bacteria, GTP => riboflavin/FMN/FAD (module M00125, complete in this genome):
1) GTP => 2,5-Diamino-6-(5-phospho-D-ribosylamino)pyrimidin-4(3H)-one. GTP + 4 H2O <=> Formate + 2,5-Diamino-6-(5-phospho-D-ribosylamino)pyrimidin-4(3H)-one + 2 Orthophosphate (R00425, EC 3.5.4.25). Catalysed by GTP cyclohydrolase II: ribA (GMB29_01125), ribA (GMB29_21910).
2) 2,5-Diamino-6-(5-phospho-D-ribosylamino)pyrimidin-4(3H)-one => 5-Amino-6-(5'-phosphoribosylamino)uracil. 2,5-Diamino-6-(5-phospho-D-ribosylamino)pyrimidin-4(3H)-one + H2O <=> 5-Amino-6-(5'-phosphoribosylamino)uracil + Ammonia (R03459, EC 3.5.4.26). Catalysed by diaminohydroxyphosphoribosylaminopyrimidine deaminase / 5-amino-6-(5-phosphoribosylamino)uracil reductase: ribD (GMB29_01130).
3) 5-Amino-6-(5'-phosphoribosylamino)uracil => 5-Amino-6-(5'-phospho-D-ribitylamino)uracil. 5-Amino-6-(5'-phospho-D-ribitylamino)uracil + NADP+ <=> 5-Amino-6-(5'-phosphoribosylamino)uracil + NADPH + H+ (R03458, EC 1.1.1.193). Catalysed by diaminohydroxyphosphoribosylaminopyrimidine deaminase / 5-amino-6-(5-phosphoribosylamino)uracil reductase: ribD.
4) 5-Amino-6-(5'-phospho-D-ribitylamino)uracil => 5-Amino-6-(1-D-ribitylamino)uracil. 5-Amino-6-(5'-phospho-D-ribitylamino)uracil + H2O <=> 5-Amino-6-(1-D-ribitylamino)uracil + Orthophosphate (R07280, EC 3.1.3.104). Catalysed by 5-amino-6-(5-phospho-D-ribitylamino)uracil phosphatase: GMB29_04775.
5) New starting compound: D-Ribulose 5-phosphate => L-3,4-Dihydroxybutan-2-one 4-phosphate. D-Ribulose 5-phosphate <=> L-3,4-Dihydroxybutan-2-one 4-phosphate + Formate (R07281, EC 4.1.99.12). Catalysed by 3,4-dihydroxy 2-butanone 4-phosphate synthase: ribB (GMB29_16860).
6) 5-Amino-6-(1-D-ribitylamino)uracil + L-3,4-Dihydroxybutan-2-one 4-phosphate => 6,7-Dimethyl-8-(D-ribityl)lumazine. 5-Amino-6-(1-D-ribitylamino)uracil + L-3,4-Dihydroxybutan-2-one 4-phosphate <=> 6,7-Dimethyl-8-(D-ribityl)lumazine + 2 H2O + Orthophosphate (R04457, EC 2.5.1.78). Catalysed by 6,7-dimethyl-8-ribityllumazine synthase: GMB29_16855.
7) 6,7-Dimethyl-8-(D-ribityl)lumazine => Riboflavin. 2 6,7-Dimethyl-8-(D-ribityl)lumazine <=> Riboflavin + 5-Amino-6-(1-D-ribitylamino)uracil (R00066, EC 2.5.1.9). Catalysed by riboflavin synthase: ribE (GMB29_16865).
8) Riboflavin => FMN. ATP + Riboflavin <=> ADP + FMN (R00549, EC 2.7.1.26). Catalysed by riboflavin kinase: GMB29_05855; riboflavin kinase / FMN adenylyltransferase: GMB29_05765, ribF (GMB29_17185).
9) FMN => FAD. ATP + FMN <=> Diphosphate + FAD (R00161, EC 2.7.7.2). Catalysed by riboflavin kinase / FMN adenylyltransferase: GMB29_05765, ribF.

Further reactions:
* Reduced FMN => Dimethylbenzimidazole. Reduced FMN + Oxygen <=> Dimethylbenzimidazole + D-Erythrose 4-phosphate + H2O (R09083, EC 1.13.11.79). Catalysed by 5,6-dimethylbenzimidazole synthase: bluB (GMB29_07095).
* FMN => Reduced FMN. Reduced FMN + NADP+ <=> FMN + NADPH + H+ (R05706, EC 1.5.1.38). Catalysed by FMN reductase: GMB29_08355, ssuE (GMB29_12490); FMN reductase (NADPH): nfsA (GMB29_25930).
* Dimethylallyl diphosphate => Dimethylallyl phosphate. Dimethylallyl diphosphate + H2O <=> Dimethylallyl phosphate + Orthophosphate (R12896, EC 3.6.1.-). Catalysed by ADP-ribose diphosphatase: GMB29_18740.
* Prenol => Dimethylallyl phosphate. Prenol + ATP <=> Dimethylallyl phosphate + ADP (R12897, EC 2.7.1.-). Catalysed by hydroxyethylthiazole kinase: thiM (GMB29_06445).

Modules complete in this genome:
* Riboflavin biosynthesis, plants and bacteria, GTP => riboflavin/FMN/FAD (M00125)
